# Carbon fixation pathways in prokaryotes - Pseudodesulfovibrio mercurii
KEGG pathway ddn00720
Organism: Pseudodesulfovibrio mercurii (Prokaryotes > Bacteria > Thermodesulfobacteriota > Pseudodesulfovibrio)
Projected from a reference pathway through KEGG orthologs, so not all of it need apply to this organism.
Only part of this genome's gene assignments is listed here.
Class: Metabolism > Energy metabolism

## Phosphate acetyltransferase-acetate kinase pathway, acetyl-CoA => acetate (module M00579, complete in this genome)
1. Acetyl-CoA <=> Acetyl phosphate. Acetyl-CoA + Orthophosphate <=> CoA + Acetyl phosphate (R00230, EC 2.3.1.8). Catalysed by phosphate acetyltransferase: DND132_0996, DND132_2867.
2. Acetyl phosphate <=> Acetate. ATP + Acetate <=> ADP + Acetyl phosphate (R00315, EC 2.7.2.1). Catalysed by acetate kinase: DND132_0997.

## Reductive citrate cycle (Arnon-Buchanan cycle) (module M00173, partly present)
1. Acetyl-CoA => Pyruvate. 2 Reduced ferredoxin + Acetyl-CoA + CO2 + 2 H+ <=> 2 Oxidized ferredoxin + Pyruvate + CoA (R01196, EC 1.2.7.1, 1.2.7.11). Catalysed by 2-oxoglutarate/2-oxoacid ferredoxin oxidoreductase subunit alpha: DND132_0124, DND132_0574, DND132_1249, DND132_2278; 2-oxoglutarate/2-oxoacid ferredoxin oxidoreductase subunit beta: DND132_0125, DND132_0573, DND132_1250, DND132_2279; pyruvate-ferredoxin/flavodoxin oxidoreductase: DND132_0633, DND132_0992, DND132_2866. Alternatively: Pyruvate + CoA + Oxidized flavodoxin <=> Acetyl-CoA + CO2 + Reduced flavodoxin (R10866, EC 1.2.8.1). Catalysed by pyruvate-ferredoxin/flavodoxin oxidoreductase: DND132_0633, DND132_0992, DND132_2866.
2. Pyruvate => Phosphoenolpyruvate. ATP + Pyruvate + H2O <=> AMP + Phosphoenolpyruvate + Orthophosphate (R00199, EC 2.7.9.2). Catalysed by pyruvate, water dikinase: DND132_0416, DND132_1304, DND132_1332, DND132_1373, DND132_3030.
3. Phosphoenolpyruvate => Oxaloacetate. Reaction R00345.
Alternative to steps 2-3: Pyruvate => Oxaloacetate. ATP + Pyruvate + HCO3- <=> ADP + Orthophosphate + Oxaloacetate (R00344, EC 6.4.1.1). Catalysed by pyruvate carboxylase: DND132_0415; pyruvate carboxylase subunit A: DND132_0569.
4. Oxaloacetate => (S)-Malate. Reaction R00342.
5. (S)-Malate <=> Fumarate. (S)-Malate <=> Fumarate + H2O (R01082, EC 4.2.1.2). Catalysed by fumarate hydratase subunit alpha: DND132_0815, DND132_2878; fumarate hydratase subunit beta: DND132_0814, DND132_2877; fumarate hydratase, class II: DND132_2168.
6. Fumarate <=> Succinate. Quinone + Succinate <=> Hydroquinone + Fumarate (R02164, EC 1.3.5.1). Catalysed by succinate dehydrogenase flavoprotein subunit: DND132_0817, DND132_2880; succinate dehydrogenase iron-sulfur subunit: DND132_0816, DND132_2879; succinate dehydrogenase subunit C: DND132_0818, DND132_2881.
7. Succinate => Succinyl-CoA. ATP + Succinate + CoA <=> ADP + Orthophosphate + Succinyl-CoA (R00405, EC 6.2.1.5). Catalysed by succinyl-CoA synthetase alpha subunit: DND132_0410.
8. Succinyl-CoA => 2-Oxoglutarate. 2 Reduced ferredoxin + Succinyl-CoA + CO2 + 2 H+ <=> 2 Oxidized ferredoxin + 2-Oxoglutarate + CoA (R01197, EC 1.2.7.11, 1.2.7.3). Catalysed by 2-oxoglutarate/2-oxoacid ferredoxin oxidoreductase subunit alpha: DND132_0124, DND132_0574, DND132_1249, DND132_2278; 2-oxoglutarate/2-oxoacid ferredoxin oxidoreductase subunit beta: DND132_0125, DND132_0573, DND132_1250, DND132_2279; 2-oxoglutarate ferredoxin oxidoreductase subunit delta: DND132_0123, DND132_1252, DND132_2277; 2-oxoglutarate ferredoxin oxidoreductase subunit gamma: DND132_0126, DND132_1251, DND132_2280.
9. 2-Oxoglutarate => Isocitrate. Isocitrate + NADP+ <=> 2-Oxoglutarate + CO2 + NADPH + H+ (R00267, EC 1.1.1.42). Catalysed by isocitrate dehydrogenase: DND132_3248.
10. Isocitrate => cis-Aconitate. Isocitrate <=> cis-Aconitate + H2O (R01900, EC 4.2.1.3). Catalysed by aconitate hydratase: DND132_2635.
11. cis-Aconitate => Citrate. Citrate <=> cis-Aconitate + H2O (R01325, EC 4.2.1.3). Catalysed by aconitate hydratase: DND132_2635.
12. Citrate => (3S)-Citryl-CoA. Reaction R01322.
13. (3S)-Citryl-CoA => Oxaloacetate + Acetyl-CoA. Reaction R00354.

## Further reactions
Acetyl-CoA => Malonyl-CoA. ATP + Acetyl-CoA + HCO3- <=> ADP + Orthophosphate + Malonyl-CoA (R00742, EC 6.4.1.2). Catalysed by acetyl-CoA carboxylase, biotin carboxylase subunit: DND132_0133; acetyl-CoA carboxylase carboxyl transferase subunit alpha: DND132_0134, DND132_0570.
CO2 => CO. CO + H2O + 2 Oxidized ferredoxin <=> CO2 + 2 Reduced ferredoxin + 2 H+ (R07157, EC 1.2.7.4). Catalysed by anaerobic carbon-monoxide dehydrogenase catalytic subunit: DND132_2520.
CO2 => Formate. Formate + NADP+ <=> CO2 + NADPH + H+ (R00134, EC 1.17.1.10). Catalysed by formate dehydrogenase (NADP+) beta subunit: DND132_0691, DND132_2868.
10-Formyltetrahydrofolate => 5,10-Methenyltetrahydrofolate. 5,10-Methenyltetrahydrofolate + H2O <=> 10-Formyltetrahydrofolate + H+ (R01655, EC 3.5.4.9). Catalysed by methylenetetrahydrofolate dehydrogenase (NADP+) / methenyltetrahydrofolate cyclohydrolase: DND132_2451.
5,10-Methenyltetrahydrofolate => 5,10-Methylenetetrahydrofolate. 5,10-Methylenetetrahydrofolate + NADP+ <=> 5,10-Methenyltetrahydrofolate + NADPH (R01220, EC 1.5.1.5). Catalysed by methylenetetrahydrofolate dehydrogenase (NADP+) / methenyltetrahydrofolate cyclohydrolase: DND132_2451.
5,10-Methylenetetrahydrofolate => 5-Methyltetrahydrofolate. 5-Methyltetrahydrofolate + NAD+ <=> 5,10-Methylenetetrahydrofolate + NADH + H+ (R07168, EC 1.5.1.54). Catalysed by methylenetetrahydrofolate reductase (NADH): DND132_0716, DND132_1224.
Acetate => Acetyl-CoA. ATP + Acetate + CoA <=> AMP + Diphosphate + Acetyl-CoA (R00235, EC 6.2.1.1). Catalysed by acetyl-CoA synthetase: DND132_1901, DND132_2591, DND132_2716.

## Modules complete in this genome
Phosphate acetyltransferase-acetate kinase pathway, acetyl-CoA => acetate (M00579)
